Target: Dnai4
Organism: Rattus norvegicus (translated from human by orthology)
Identifier: A0A8I6ACQ7

Regulation collected from pathway and interaction resources:
- A0A0G2JSI8 regulates transcription of Dnai4 [HTRIdb; PMID 20610535]